Bacterial chemotaxis - Cytobacillus kochii
KEGG pathway bko02030
Organism: Cytobacillus kochii (Prokaryotes > Bacteria > Bacilli > Cytobacillus)
Projected from a reference pathway through KEGG orthologs, so not all of it need apply to this organism.
Class: Cellular Processes > Cell motility

Interactions and regulation (reference wiring, genes placed by orthology)
- Key: -> activation, -| inhibition, => induced expression, =| repressed expression, --- binding, -+- dissociation, ..> indirect effect, -/- lost interaction, ... state change.
- CKF48_00505 [cheA] -> CKF48_00065 [cheY]/CKF48_00555 [cheY]; CKF48_00510 [cheB]; CKF48_01550 [cheV] (phosphorylation)
- CKF48_00510 [cheB] -> CKF48_01670 [mcp] group (CKF48_01670 [mcp], CKF48_05980 [mcp], CKF48_12225 [mcp], CKF48_21830 [mcp]) (demethylation, inhibition)
- CKF48_01670 [mcp] group -> the complex of CKF48_00500 [cheW]/CKF48_18400 [cheW] + CKF48_00505 [cheA]
- CKF48_00065 [cheY]/CKF48_00555 [cheY] ..> the complex of CKF48_00560 [fliN] + CKF48_00565 [fliM] + CKF48_00615 [fliG]
- CKF48_00065 [cheY]/CKF48_00555 [cheY] -+- CKF48_00495 [cheC]
- CKF48_00495 [cheC] --- CKF48_00490 [cheD]
- CKF48_00490 [cheD] -> CKF48_01670 [mcp] group
- the complex of CKF48_00560 [fliN] + CKF48_00565 [fliM] + CKF48_00615 [fliG] ..> the complex of CKF48_03755 [motA]/CKF48_16035 [motA] + CKF48_03750 [motB]/CKF48_16040 [motB]
- CKF48_18920 [cheR] -> CKF48_01670 [mcp] group (methylation, inhibition)
- CKF48_08310 [cheX] -| CKF48_00065 [cheY]/CKF48_00555 [cheY] (dephosphorylation)
- CKF48_00560 [fliN] -| CKF48_00065 [cheY]/CKF48_00555 [cheY] (dephosphorylation)
- D-Ribose -> CKF48_19875 [rbsB]

Genes
- CKF48_01670: hypothetical protein [K03406]
- CKF48_05980: hypothetical protein [K03406]
- CKF48_12225: methyl-accepting chemotaxis protein [K03406]
- CKF48_21830: hypothetical protein [K03406]
- CKF48_19875: D-ribose ABC transporter substrate-binding protein RbsB [K10439]
- CKF48_00505: chemotaxis protein CheA [K03407; EC 2.7.13.3]
- CKF48_00500: chemotaxis protein CheW [K03408]
- CKF48_18400: hypothetical protein [K03408]
- CKF48_00065: two-component system response regulator [K03413]
- CKF48_00555: two-component system response regulator [K03413]
- CKF48_00495: hypothetical protein [K03410]
- CKF48_08310: hypothetical protein [K03409]
- CKF48_00510: chemotaxis response regulator protein-glutamate methylesterase [K03412; EC 3.1.1.61, 3.5.1.44]
- CKF48_01550: chemotaxis protein CheV [K03415]
- CKF48_00490: chemotaxis protein CheD [K03411; EC 3.5.1.44]
- CKF48_18920: chemotaxis protein CheR [K00575; EC 2.1.1.80]
- CKF48_00615: flagellar motor switch protein FliG [K02410]
- CKF48_00565: flagellar motor switch protein FliM [K02416]
- CKF48_00560: flagellar motor switch phosphatase FliY [K02417]
- CKF48_03755: flagellar motor protein MotA [K02556]
- CKF48_16035: motility protein A [K02556]
- CKF48_03750: flagellar motor protein MotB [K02557]
- CKF48_16040: flagellar motor protein MotS [K02557]
